Pyruvate fermentation to lactate in Enterococcus casseliflavus EC20

Class: Fermentation. Proteins placed by automatic annotation (unreviewed entries).

Sub-pathway: (S)-lactate from pyruvate
Step 1 of 1: L-lactate dehydrogenase (EC 1.1.1.27). Genes: ldh (ECBG_00130, C9A5V0), ldh (ECBG_03156, C9ADC8)
  (S)-lactate + NAD(+) = pyruvate + NADH + H(+) [RHEA:23444]
